Valine, leucine, and isoleucine metabolism in Thermotoga caldifontis AZM44c09
Subsystem of EMBL GEMs Thermotoga caldifontis AZM44c09, a genome-scale metabolic model of Thermotoga caldifontis AZM44c09. It holds 5 reactions and 3 genes.
The model file names no subsystems; reactions are grouped by the subsystem or pathway that their identifiers have in BiGG, VMH, KEGG or MetaCyc, so a group may be only a fragment of its pathway.

1. Isoleucine transaminase, EC 2.6.1.42
   2-Oxoglutarate + L-Isoleucine <-> (S)-3-Methyl-2-oxopentanoate + L-Glutamate  (cytosol)
   Genes: WP_041077592.1

2. Leucine transaminase, EC 2.6.1.67
   2-Oxoglutarate + L-Leucine <-> 4-Methyl-2-oxopentanoate + L-Glutamate  (cytosol)
   Genes: WP_041077592.1

3. Valine transaminase, EC 2.6.1.6
   2-Oxoglutarate + L-Valine <-> 3-Methyl-2-oxobutanoate + L-Glutamate  (cytosol)
   Genes: WP_041077592.1

4. Valine-pyruvate aminotransferase, EC 2.6.1.66
   3-Methyl-2-oxobutanoate + L-Alanine -> Pyruvate + L-Valine  (cytosol)
   Genes: WP_041076262.1

5. L-threonine deaminase, EC 4.3.1.19
   L-Threonine -> 2-Oxobutanoate + Ammonium  (cytosol)
   Genes: WP_041077324.1